L-valine degradation in Streptomyces regalis

Class: Amino-acid degradation. Proteins placed by automatic annotation (unreviewed entries).

Member: valine dehydrogenase (NAD(+)) (EC 1.4.1.23). Genes: ADL12_15325 (A0A0X3V841)
  L-valine + NAD(+) + H2O = 3-methyl-2-oxobutanoate + NH4(+) + NADH + H(+) [RHEA:30763]
